Glycolysis / Gluconeogenesis in Tistlia consotensis USBA 355
Subsystem of EMBL GEMs Tistlia consotensis USBA 355, a genome-scale metabolic model of Tistlia consotensis USBA 355. It holds 24 reactions and 41 genes.
The model file names no subsystems; reactions are grouped by the subsystem or pathway that their identifiers have in BiGG, VMH, KEGG or MetaCyc, so a group may be only a fragment of its pathway.

1. Alcohol dehydrogenase (ethanol, NADP), EC 1.1.1.1, 1.1.1.184, 1.1.1.2
   Ethanol + NADP+ <=> Acetaldehyde + H+ + NADPH  (cytosol)
   Genes: WP_085121483.1 or WP_085121579.1

2. Enolase, EC 4.2.1.11
   D-Glycerate 2-phosphate <=> H2O + Phosphoenolpyruvate  (cytosol)
   Genes: WP_085126519.1

3. Pyruvate kinase, EC 2.7.1.40
   ADP + H+ + Phosphoenolpyruvate => ATP + Pyruvate  (cytosol)
   Genes: WP_085124160.1 or WP_085125958.1

4. Pyruvate dehydrogenase, EC 2.3.1.12
   CoA + NAD+ + Pyruvate => Acetyl-CoA + CO2 + NADH  (cytosol)
   Genes: WP_085120803.1 and WP_085126581.1 and WP_085126583.1 and WP_085126585.1

5. Pyruvate-ferredoxin oxidoreductase, EC 1.2.7.1, 1.2.7.11
   CoA + Pyruvate + 2 Oxidized ferredoxin => Acetyl-CoA + CO2 + H+ + 2 Reduced ferredoxin  (cytosol)

6. Phosphoenolpyruvate synthase, EC 2.7.9.2
   ATP + H2O + Pyruvate => AMP + 2 H+ + Phosphoenolpyruvate + Phosphate  (cytosol)
   Genes: WP_085120915.1 or WP_085123184.1

7. Glycine-cleavage complex, EC 1.8.1.4
   NAD+ + Dihydrolipolprotein => H+ + NADH + Lipoylprotein  (cytosol)
   Genes: WP_085120803.1 or WP_085124236.1

8. Hexokinase (D-glucose:ATP), EC 2.7.1.2
   ATP + D-Glucose => ADP + D-Glucose 6-phosphate + H+  (cytosol)
   Genes: WP_085123265.1 or WP_085124216.1 or WP_085125306.1

9. Glucose-6-phosphate isomerase, EC 5.3.1.9
   D-Glucose 6-phosphate <=> D-Fructose 6-phosphate  (cytosol)
   Genes: WP_085121584.1 or WP_085123273.1

10. Fructose 6-phosphate aldolase, EC 4.1.2
   D-Fructose 6-phosphate <=> Dihydroxyacetone + Glyceraldehyde 3-phosphate  (cytosol)

11. Fructose-bisphosphate aldolase, EC 4.1.2.13
   D-Fructose 1,6-bisphosphate <=> Dihydroxyacetone phosphate + Glyceraldehyde 3-phosphate  (cytosol)
   Genes: WP_085123454.1 or WP_085124661.1

12. Triose-phosphate isomerase, EC 5.3.1.1
   Dihydroxyacetone phosphate <=> Glyceraldehyde 3-phosphate  (cytosol)
   Genes: WP_085125508.1 or WP_085126186.1

13. Glyceraldehyde-3-phosphate dehydrogenase, EC 1.2.1.59
   Glyceraldehyde 3-phosphate + NAD+ + Phosphate <=> 3-Phospho-D-glyceroyl phosphate + H+ + NADH  (cytosol)
   Genes: WP_085123451.1

14. Phosphoglycerate kinase, EC 2.7.2.3
   3-Phospho-D-glycerate + ATP <=> 3-Phospho-D-glyceroyl phosphate + ADP  (cytosol)
   Genes: WP_085126186.1

15. Phosphofructokinase, EC 2.7.1.11
   ATP + D-Fructose 6-phosphate => ADP + D-Fructose 1,6-bisphosphate + H+  (cytosol)
   Genes: WP_085123413.1

16. Fructose-bisphosphatase, EC 3.1.3.11
   D-Fructose 1,6-bisphosphate + H2O => D-Fructose 6-phosphate + Phosphate  (cytosol)
   Genes: WP_085122882.1 or WP_085123051.1 or WP_085124664.1

17. PEPCK re, EC 4.1.1.32
   GTP + Oxaloacetate => CO2 + GDP + Phosphoenolpyruvate  (cytosol)
   Genes: WP_085125159.1

18. Phosphoglycerate mutase, EC 5.4.2.12
   D-Glycerate 2-phosphate <=> 3-Phospho-D-glycerate  (cytosol)
   Genes: WP_085121823.1 or WP_085122380.1 or WP_085123421.1 or WP_085126236.1 or WP_085126950.1

19. 1,4-alpha-glucan branching enzyme (glycogen -> bglycogen), EC 2.4.1.18
   Glycogen => Branching glycogen  (cytosol)
   Genes: WP_085124827.1

20. Glycogen phosphorylase, EC 2.4.1.1
   Branching glycogen + Phosphate => D-Glucose 1-phosphate  (cytosol)
   Genes: WP_085121129.1 or WP_085123277.1

21. Glucose-1-phosphate adenylyltransferase, EC 2.7.7.27
   ATP + D-Glucose 1-phosphate + H+ => ADPglucose + Diphosphate  (cytosol)
   Genes: WP_085120410.1 or WP_085123278.1

22. Glycogen synthase (ADPGlc), EC 2.4.1.21
   ADPglucose => ADP + Glycogen + H+  (cytosol)
   Genes: WP_085123279.1 or WP_085124938.1

23. Glycogen phosphorylase
   Glycogen + Phosphate => D-Glucose 1-phosphate  (cytosol)
   Genes: WP_085121129.1 or WP_085123277.1 or WP_085126412.1

24. Glycogen debranching enzyme (bglycogen -> glycogen), EC 2.4.1.18
   Branching glycogen => Glycogen  (cytosol)
   Genes: WP_085124826.1